# Pyruvate metabolism - Spironucleus salmonicida
KEGG pathway ssao00620
Organism: Spironucleus salmonicida (Eukaryotes > Protists > Metamonada > Diplomonads)
The steps and any description are KEGG's general ones. This genome's genes are matched to them by orthology.
Only part of this genome's gene assignments is listed here.
Class: Metabolism > Carbohydrate metabolism

Reactions:
- Oxaloacetate <=> (S)-Malate. (S)-Malate + NAD+ <=> Oxaloacetate + NADH + H+ (R00342, EC 1.1.1.37). Catalysed by malate dehydrogenase: SS50377_21869 (94295892), SS50377_21895 (94295918).
- Acetate <=> Acetyl-CoA. ATP + Acetate + CoA <=> ADP + Acetyl-CoA + Orthophosphate (R00229, EC 6.2.1.13). Catalysed by acetate---CoA ligase (ADP-forming): SS50377_28105 (94302128).
- (S)-Malate <=> Pyruvate. (S)-Malate + NAD+ <=> Pyruvate + CO2 + NADH + H+ (R00214, EC 1.1.1.38). Catalysed by malate dehydrogenase (oxaloacetate-decarboxylating): SS50377_26611 (94300634).
- Pyruvate => Oxaloacetate. ATP + Pyruvate + HCO3- <=> ADP + Orthophosphate + Oxaloacetate (R00344, EC 6.4.1.1). Catalysed by pyruvate carboxylase: SS50377_25740 (94299763).
- Oxaloacetate <=> Phosphoenolpyruvate. Diphosphate + Oxaloacetate <=> Orthophosphate + Phosphoenolpyruvate + CO2 (R00346, EC 4.1.1.38). Catalysed by phosphoenolpyruvate carboxykinase (diphosphate): SS50377_28347 (94302370), SS50377_28350 (94302373).
